RNA biosynthesis > transcriptional regulation > bZIP  transcription factor superfamily > transcription factor (HY5)
Triticum dicoccoides, MapMan bin assignment (PLAZA 5.0)

Identifier: 15.5.4.3
Parent bin: RNA biosynthesis > transcriptional regulation > bZIP  transcription factor superfamily

Genes assigned to this bin (5):
TRIDC3BG020970 LOC119267389 TRIDC6AG026000 LOC119331663 TRIDC6BG032200
